AGORA2 Escherichia coli ERR2221401: Valine, leucine, and isoleucine metabolism
Organism: Escherichia coli ERR2221401
28 reactions and 23 genes.

reaction | equation | compartment | EC | gene rule | PMID
23DHMPO: (R)-2,3-Dihydroxy-3-methylpentanoate:NADP+ oxidoreductase | (R)-2,3-Dihydroxy-3-methylpentanoate + Nicotinamide adenine dinucleotide phosphate <=> (R)-3-Hydroxy-3-methyl-2-oxopentanoate + proton + Nicotinamide adenine dinucleotide phosphate - reduced | cytosol | 1.1.1.86 | ERR2221401.contigs.RAST.CDS.3527 | -
2AHBUTI: (S)-2-Aceto-2-hydroxybutanoate isomerase | (S)-2-Aceto-2-hydroxybutanoate <=> (R)-3-Hydroxy-3-methyl-2-oxopentanoate | cytosol | 1.1.1.86, 5.4.99.3 | ERR2221401.contigs.RAST.CDS.3527 | -
ACOADH2: acyl-CoA dehydrogenase (Isobutiryl-CoA) | 2 isobutyryl-CoA(4-) + O2 => 2 2-Methylprop-2-enoyl-CoA + 2 Water | cytosol | 1.3.8.1 | ERR2221401.contigs.RAST.CDS.2123 | -
DHAD1: dihydroxy-acid dehydratase (2,3-dihydroxy-3-methylbutanoate) | (R)-2,3-Dihydroxy-3-methylbutanoate => 3-methyl-2-oxobutanoate + Water | cytosol | 4.2.1.9 | ERR2221401.contigs.RAST.CDS.3530 | -
3MOBS: 3-methyl-2-oxobutanoate synthase | 3-Carboxy-3-hydroxy-4-methylpentanoate + Coenzyme A + proton <=> 3-methyl-2-oxobutanoate + Acetyl-CoA + Water | cytosol | 2.3.3.13, 4.1.3.12 | ERR2221401.contigs.RAST.CDS.4722 | -
VALTA: Valine Transaminase | 2-Oxoglutarate + L-valine <=> 3-methyl-2-oxobutanoate + L-glutamate | cytosol | 2.6.1.42, 2.6.1.6 | ERR2221401.contigs.RAST.CDS.3531 | -
VPAMTr: Valine-pyruvate aminotransferase, reversible | Pyruvate + L-valine <=> 3-methyl-2-oxobutanoate + L-alanine | cytosol | 2.6.1.66 | ERR2221401.contigs.RAST.CDS.402 | -
ILETA: Isoleucine Transaminase | 2-Oxoglutarate + L-isoleucine <=> 3-methyl-2-oxopentanoate + L-glutamate | cytosol | 2.6.1.42 | ERR2221401.contigs.RAST.CDS.3531 | -
OIVD3: 2-oxoisovalerate dehydrogenase (acylating; 3-methyl-2-oxopentanoate) | 3-methyl-2-oxopentanoate + Coenzyme A + Nicotinamide adenine dinucleotide => 2-methylbutanoyl-CoA(4-) + Carbon dioxide + Nicotinamide adenine dinucleotide - reduced | cytosol | 1.2.1.25 | - | -
ACOAD20: (S)-2-methylbutanoyl-CoA:oxygen 2,3-oxidoreductase | 2 2-methylbutanoyl-CoA(4-) + O2 => 2 2-methylcrotonoyl-CoA(4-) + 2 Water | cytosol | 1.3.8.1 | ERR2221401.contigs.RAST.CDS.2123 | -
LEUTA: Leucine Transaminase | 2-Oxoglutarate + L-leucine <=> 4-methyl-2-oxopentanoate + L-glutamate | cytosol | 2.6.1.42, 2.6.1.6, 2.6.1.67 | ERR2221401.contigs.RAST.CDS.3531 | -
OIVD1r: 2-oxoisovalerate dehydrogenase (acylating; 4-methyl-2-oxopentaoate) | 4-methyl-2-oxopentanoate + Coenzyme A + Nicotinamide adenine dinucleotide <=> Carbon dioxide + Isovaleryl-CoA + Nicotinamide adenine dinucleotide - reduced | cytosol | 1.2.1.25 | - | -
DHAD2: Dihydroxy-acid dehydratase (2,3-dihydroxy-3-methylpentanoate) | (R)-2,3-Dihydroxy-3-methylpentanoate => 3-methyl-2-oxopentanoate + Water | cytosol | 4.2.1.9 | ERR2221401.contigs.RAST.CDS.3530 | -
HIBD: 3 hydroxyisobutyrate dehydrogenase | 3-hydroxy-2-methylpropanoate + Nicotinamide adenine dinucleotide => 2-methyl-3-oxopropanoate + proton + Nicotinamide adenine dinucleotide - reduced | cytosol | 1.1.1.31 | ERR2221401.contigs.RAST.CDS.3456 or ERR2221401.contigs.RAST.CDS.4270 | -
IPMDr: 3-isopropylmalate dehydrogenase (EC 1.1.1.85) | 3-Carboxy-2-hydroxy-4-methylpentanoate + Nicotinamide adenine dinucleotide <=> 3-Carboxy-4-methyl-2-oxopentanoate + proton + Nicotinamide adenine dinucleotide - reduced | cytosol | 1.1.1.85 | ERR2221401.contigs.RAST.CDS.4721 | -
OMCDC: 2-Oxo-4-methyl-3-carboxypentanoate decarboxylation | 3-Carboxy-4-methyl-2-oxopentanoate + proton => 4-methyl-2-oxopentanoate + Carbon dioxide | cytosol | 1.1.1.85 | - | -
IPPMIa: 3-isopropylmalate dehydratase | 3-Carboxy-2-hydroxy-4-methylpentanoate <=> 2-Isopropylmaleate + Water | cytosol | 4.2.1.33 | ERR2221401.contigs.RAST.CDS.4719 or ERR2221401.contigs.RAST.CDS.4720 or (ERR2221401.contigs.RAST.CDS.4720 and ERR2221401.contigs.RAST.CDS.4719) | -
IPPMIb: 2-isopropylmalate hydratase | 2-Isopropylmaleate + Water <=> 3-Carboxy-3-hydroxy-4-methylpentanoate | cytosol | 4.2.1.33 | ERR2221401.contigs.RAST.CDS.4719 or ERR2221401.contigs.RAST.CDS.4720 or (ERR2221401.contigs.RAST.CDS.4719 and ERR2221401.contigs.RAST.CDS.4720) | -
KARA1: ketol-acid reductoisomerase (2,3-dihydroxy-3-methylbutanoate) | (R)-2,3-Dihydroxy-3-methylbutanoate + Nicotinamide adenine dinucleotide phosphate <=> (S)-2-Acetolactate + proton + Nicotinamide adenine dinucleotide phosphate - reduced | cytosol | 1.1.1.86 | ERR2221401.contigs.RAST.CDS.3527 | -
ACLS_b: 2-Acetolactate pyruvate-lyase (carboxylating) | (S)-2-Acetolactate + Thiamine diphosphate <=> Hydroxy ethyl Thiamin diphosphate + Pyruvate | cytosol | 2.2.1.6 | (ERR2221401.contigs.RAST.CDS.4726 or ERR2221401.contigs.RAST.CDS.3533 or ERR2221401.contigs.RAST.CDS.640) and (ERR2221401.contigs.RAST.CDS.639 or ERR2221401.contigs.RAST.CDS.3532 or ERR2221401.contigs.RAST.CDS.4727) | -
ACHBPL: (S)-2-Aceto-2-hydroxybutanoate pyruvate-lyase (carboxylating) | 2-Oxobutanoate + Hydroxy ethyl Thiamin diphosphate <=> (S)-2-Aceto-2-hydroxybutanoate + Thiamine diphosphate | cytosol | 2.2.1.6 | (ERR2221401.contigs.RAST.CDS.640 or ERR2221401.contigs.RAST.CDS.3533 or ERR2221401.contigs.RAST.CDS.4726) and (ERR2221401.contigs.RAST.CDS.639 or ERR2221401.contigs.RAST.CDS.4727 or ERR2221401.contigs.RAST.CDS.3532) | -
ACLS_a: pyruvatethiamin diphosphate acetaldehydetransferase | proton + Pyruvate + Thiamine diphosphate => Carbon dioxide + Hydroxy ethyl Thiamin diphosphate | cytosol | 2.2.1.6 | ((ERR2221401.contigs.RAST.CDS.640 or ERR2221401.contigs.RAST.CDS.3533 or ERR2221401.contigs.RAST.CDS.4726) and (ERR2221401.contigs.RAST.CDS.3532 or ERR2221401.contigs.RAST.CDS.4727 or ERR2221401.contigs.RAST.CDS.639)) or ERR2221401.contigs.RAST.CDS.4762 | -
LPAMS: Lipoamide synthase | S-Acetyldihydrolipoamide + Thiamine diphosphate => Hydroxy ethyl Thiamin diphosphate + lipoamide | cytosol | 1.2.4.1 | ERR2221401.contigs.RAST.CDS.4762 | -
ALACI: (S)-2-Acetolactate isomerase | (S)-2-Acetolactate <=> 2-Oxo-3-hydroxyisovalerate | cytosol | 5.4.99.3, 1.1.1.86 | ERR2221401.contigs.RAST.CDS.3527 | -
KARA3: ketol-acid reductoisomerase (2,3-dihydroxy-3-methylbutanoate) | (R)-2,3-Dihydroxy-3-methylbutanoate + Nicotinamide adenine dinucleotide phosphate <=> 2-Oxo-3-hydroxyisovalerate + proton + Nicotinamide adenine dinucleotide phosphate - reduced | cytosol | 1.1.1.86 | ERR2221401.contigs.RAST.CDS.3527 | -
MACCOAT: 2-Methylacetyl-CoA thiolase | 2-methylacetoacetyl-CoA(4-) + Coenzyme A => Acetyl-CoA + Propanoyl-CoA | cytosol | 2.3.1.16 | ERR2221401.contigs.RAST.CDS.3457 or ERR2221401.contigs.RAST.CDS.4271 or ERR2221401.contigs.RAST.CDS.4149 | -
MMCD: Methylmalonyl Coenzyme A Decarboxylase | proton + (S)-methylmalonyl-CoA(5-) => Carbon dioxide + Propanoyl-CoA | cytosol | 4.1.1.9 | ERR2221401.contigs.RAST.CDS.2023 | -
MMSAD2: methylmalonate-semialdehyde dehydrogenase (propanol) | Coenzyme A + Nicotinamide adenine dinucleotide + Propanal => proton + Nicotinamide adenine dinucleotide - reduced + Propanoyl-CoA | cytosol | 1.2.1.27 | ERR2221401.contigs.RAST.CDS.938 | -

Genes: ERR2221401.contigs.RAST.CDS.3527, ERR2221401.contigs.RAST.CDS.4722, ERR2221401.contigs.RAST.CDS.640, ERR2221401.contigs.RAST.CDS.3533, ERR2221401.contigs.RAST.CDS.4726, ERR2221401.contigs.RAST.CDS.639, ERR2221401.contigs.RAST.CDS.4727, ERR2221401.contigs.RAST.CDS.3532, ERR2221401.contigs.RAST.CDS.4762, ERR2221401.contigs.RAST.CDS.2123, ERR2221401.contigs.RAST.CDS.3530, ERR2221401.contigs.RAST.CDS.3456, ERR2221401.contigs.RAST.CDS.4270, ERR2221401.contigs.RAST.CDS.3531, ERR2221401.contigs.RAST.CDS.4721, ERR2221401.contigs.RAST.CDS.4719, ERR2221401.contigs.RAST.CDS.4720, ERR2221401.contigs.RAST.CDS.3457, ERR2221401.contigs.RAST.CDS.4271, ERR2221401.contigs.RAST.CDS.4149, ERR2221401.contigs.RAST.CDS.2023, ERR2221401.contigs.RAST.CDS.938, ERR2221401.contigs.RAST.CDS.402